Pathway: Histidine metabolism - Roseobacter denitrificans
KEGG pathway rde00340
Organism: Roseobacter denitrificans (Prokaryotes > Bacteria > Alphaproteobacteria > Roseobacter)
Genes are placed on KEGG's reference pathway by orthology. The organism may not use every step.
Class: Metabolism > Amino acid metabolism

[Histidine degradation, histidine => N-formiminoglutamate => glutamate (module M00045, complete in this genome)]
1. L-Histidine => Urocanate. L-Histidine <=> Urocanate + Ammonia (R01168, EC 4.3.1.3). Catalysed by histidine ammonia-lyase: hutH (RD1_3678).
2. Urocanate => 4-Imidazolone-5-propanoate. 4-Imidazolone-5-propanoate <=> Urocanate + H2O (R02914, EC 4.2.1.49). Catalysed by urocanate hydratase: hutU (RD1_3682).
3. 4-Imidazolone-5-propanoate => N-Formimino-L-glutamate. 4-Imidazolone-5-propanoate + H2O <=> N-Formimino-L-glutamate (R02288, EC 3.5.2.7). Catalysed by imidazolonepropionase: hutI (RD1_3677).
4. N-Formimino-L-glutamate => N-Formyl-L-glutamate. N-Formimino-L-glutamate + H2O <=> N-Formyl-L-glutamate + Ammonia (R02286, EC 3.5.3.13). Catalysed by formimidoylglutamate deiminase: hutF (RD1_3676).
5. N-Formyl-L-glutamate => L-Glutamate. N-Formyl-L-glutamate + H2O <=> Formate + L-Glutamate (R00525, EC 3.5.1.68). Catalysed by N-formylglutamate deformylase: hutG (RD1_3679), RD1_2061.

[Histidine biosynthesis, PRPP => histidine (module M00026, partly present)]
1. 5-Phospho-alpha-D-ribose 1-diphosphate <=> 1-(5-Phospho-D-ribosyl)-ATP. 1-(5-Phospho-D-ribosyl)-ATP + Diphosphate <=> ATP + 5-Phospho-alpha-D-ribose 1-diphosphate (R01071, EC 2.4.2.17). Catalysed by ATP phosphoribosyltransferase: hisG (RD1_4063); ATP phosphoribosyltransferase regulatory subunit: hisZ (RD1_4064).
2. 1-(5-Phospho-D-ribosyl)-ATP => Phosphoribosyl-AMP. 1-(5-Phospho-D-ribosyl)-ATP + H2O <=> Phosphoribosyl-AMP + Diphosphate (R04035, EC 3.6.1.31). Catalysed by phosphoribosyl-ATP pyrophosphohydrolase: hisE (RD1_3562).
3. Phosphoribosyl-AMP => 5-(5-Phospho-D-ribosylaminoformimino)-1-(5-phosphoribosyl)-imidazole-4-carboxamide. Phosphoribosyl-AMP + H2O <=> 5-(5-Phospho-D-ribosylaminoformimino)-1-(5-phosphoribosyl)-imidazole-4-carboxamide (R04037, EC 3.5.4.19). Catalysed by phosphoribosyl-AMP cyclohydrolase: hisI (RD1_2607).
4. 5-(5-Phospho-D-ribosylaminoformimino)-1-(5-phosphoribosyl)-imidazole-4-carboxamide <=> N-(5'-Phospho-D-1'-ribulosylformimino)-5-amino-1-(5''-phospho-D-ribosyl)-4-imidazolecarboxamide (R04640, EC 5.3.1.16). Catalysed by phosphoribosylformimino-5-aminoimidazole carboxamide ribotide isomerase: hisA (RD1_3560).
5. N-(5'-Phospho-D-1'-ribulosylformimino)-5-amino-1-(5''-phospho-D-ribosyl)-4-imidazolecarboxamide => D-erythro-1-(Imidazol-4-yl)glycerol 3-phosphate. N-(5'-Phospho-D-1'-ribulosylformimino)-5-amino-1-(5''-phospho-D-ribosyl)-4-imidazolecarboxamide + L-Glutamine <=> D-erythro-1-(Imidazol-4-yl)glycerol 3-phosphate + 1-(5'-Phosphoribosyl)-5-amino-4-imidazolecarboxamide + L-Glutamate (R04558, EC 4.3.2.10). Catalysed by imidazole glycerol-phosphate synthase subunit HisF: hisF (RD1_3561); imidazole glycerol-phosphate synthase subunit HisH: hisH (RD1_3557).
6. D-erythro-1-(Imidazol-4-yl)glycerol 3-phosphate => 3-(Imidazol-4-yl)-2-oxopropyl phosphate. D-erythro-1-(Imidazol-4-yl)glycerol 3-phosphate <=> 3-(Imidazol-4-yl)-2-oxopropyl phosphate + H2O (R03457, EC 4.2.1.19). Catalysed by imidazoleglycerol-phosphate dehydratase: hisB (RD1_3556).
7. 3-(Imidazol-4-yl)-2-oxopropyl phosphate <=> L-Histidinol phosphate. L-Histidinol phosphate + 2-Oxoglutarate <=> 3-(Imidazol-4-yl)-2-oxopropyl phosphate + L-Glutamate (R03243, EC 2.6.1.9). Catalysed by histidinol-phosphate aminotransferase: hisC (RD1_3388), RD1_1752.
8. L-Histidinol phosphate => L-Histidinol. Reaction R03013. No gene is listed for this step.
9. L-Histidinol => L-Histidinal. L-Histidinol + NAD+ <=> L-Histidinal + NADH + H+ (R03012, EC 1.1.1.23). Catalysed by histidinol dehydrogenase: hisD (RD1_1068).
10. L-Histidinal => L-Histidine. L-Histidinal + H2O + NAD+ <=> L-Histidine + NADH + H+ (R01163, EC 1.1.1.23). Catalysed by histidinol dehydrogenase: hisD.

[Further reactions]
- Imidazole-4-acetaldehyde => Imidazole-4-acetate. Imidazole-4-acetaldehyde + NAD+ + H2O <=> Imidazole-4-acetate + NADH + H+ (R04065, EC 1.2.1.3). Catalysed by aldehyde dehydrogenase (NAD+): ald (RD1_0633), ald (RD1_0660).
- N-Methylhistamine => Methylimidazole acetaldehyde. N-Methylhistamine + H2O + Oxygen <=> Methylimidazole acetaldehyde + Ammonia + Hydrogen peroxide (R04674, EC 1.4.3.4). Catalysed by monoamine oxidase: RD1_0535.

[Modules complete in this genome]
- Histidine degradation, histidine => N-formiminoglutamate => glutamate (M00045)
